Organism: Mus musculus (translated from human by orthology)
Evidence: text mining, prediction, high-throughput screens or automatic expansion of pathway diagrams; not curated as such by hand

Text-mined or predicted regulation:
1. Transcription factors without a cited paper, each regulates transcription of [this gene product]: Cebpa, E2f1, E2f4, Egr1, Ets1, Foxa1, Hnf4a, Tfap2c [PAZAR, DoRothEA confidence D]; Ep300, Gtf2b, Nr3c1 [ENCODE-proximal]; Stat1 [ENCODE-proximal, PAZAR, DoRothEA confidence D]

Target: Itpkc
Identifier: Q7TS72
Protein name: Inositol-trisphosphate 3-kinase C